Organism: Oryzias melastigma. Proteins placed by automatic annotation (unreviewed entries).

Member: dihydropyrimidine dehydrogenase (NADP(+)) (EC 1.3.1.2). Genes: ENSOMEG00000017058.1 (A0A3B3DP36)
  5,6-dihydrothymine + NADP(+) = thymine + NADPH + H(+) [RHEA:58284]
  5,6-dihydrouracil + NADP(+) = uracil + NADPH + H(+) [RHEA:18093]

Pathway: beta-alanine biosynthesis (amino-acid biosynthesis) in Oryzias melastigma.
